One subsystem of EMBL GEMs Spiroplasma chrysopicola DF 1, a genome-scale metabolic model of Spiroplasma chrysopicola DF 1: 5 reactions and 2 genes.
The model file names no subsystems; reactions are grouped by the subsystem or pathway that their identifiers have in BiGG, VMH, KEGG or MetaCyc, so a group may be only a fragment of its pathway.

- Cys-Gly + H2O -> L-Cysteine + Glycine in the cytosol. Alanyl aminopeptidase (cys-gly) (EC 3.4.13.18), encoded by WP_016339239.1.
- L-Cysteine -> L-Alanine + Sulfur in the cytosol. Cysteine desulfurase, no gene assigned.
- H2O + Adenosine 3',5'-bisphosphate -> AMP + Phosphate in the cytosol. 3',5'-bisphosphate nucleotidase (EC 3.1.3.7), no gene assigned.
- ATP + GTP + H2O + Sulfate -> Adenosine 5'-phosphosulfate + GDP + Phosphate + Diphosphate in the cytosol. Sulfate adenyltransferase (EC 2.7.7.4), encoded by WP_016338472.1.
- Adenosine 5'-phosphosulfate + ATP -> ADP + H+ + 3'-Phosphoadenylyl sulfate in the cytosol. Adenylyl-sulfate kinase (EC 2.7.1.25), no gene assigned.

Subsystem: Cysteine Metabolism